Nitrotoluene degradation - Caldicellulosiruptor bescii
KEGG pathway ate00633
Organism: Caldicellulosiruptor bescii (Prokaryotes > Bacteria > other Bacillota > Caldicellulosiruptor)
Genes are placed on KEGG's reference pathway by orthology. The organism may not use every step.
Class: Metabolism > Xenobiotics biodegradation and metabolism

[Reactions]
- 2,4-Diamino-6-nitrotoluene <=> 2,4-Diamino-6-hydroxylaminotoluene (R08034, EC 1.2.7.1). Catalysed by pyruvate ferredoxin oxidoreductase alpha subunit: Athe_0876, Athe_1708; pyruvate ferredoxin oxidoreductase beta subunit: Athe_0877; pyruvate ferredoxin oxidoreductase delta subunit: Athe_0875; pyruvate ferredoxin oxidoreductase gamma subunit: Athe_0874, Athe_1709; anaerobic carbon-monoxide dehydrogenase iron sulfur subunit: Athe_0820, Athe_2359.

[Compounds on the reference map, across all species]
4-Cresol; (S)-Methylmalonate semialdehyde; 2,4-Dinitrotoluene; 2,4-Diaminotoluene; Trinitrotoluene; 4-Hydroxylamino-2,6-dinitrotoluene; 2-Hydroxylamino-4,6-dinitrotoluene; 4-Amino-2,6-dinitrotoluene; 2-Amino-4,6-dinitrotoluene; 2,4-Diamino-6-nitrotoluene; 2,6-Diamino-4-nitrotoluene; 2-Amino-4-nitrotoluene; 2,4-Diamino-6-hydroxylaminotoluene; 2,4,6-Triaminotoluene; 2,4,6-Trihydroxytoluene; 2,4-Dihydroxylamino-6-nitrotoluene; 4-Amino-2-hydroxylamino-6-nitrotoluene; 4,4',6,6'-Tetranitro-2,2'-azoxytoluene; 2,4',6,6'-Tetranitro-2',4-azoxytoluene; 2,2',6,6'-Tetranitro-4,4'-azoxytoluene; 2-Amino-5-hydroxyl-4-hydroxylamino-6-nitrotoluene; 4-Acetamido-2-amino-6-nitrotoluene; 4-Methyl-5-nitrocatechol; 2-Hydroxy-5-methylquinone; 2,4,5-Trihydroxytoluene; cis,cis-2,4-Dihydroxy-5-methyl-6-oxo-2,4-hexadienoate; 4-Amino-2-nitrotoluene

[Related pathways]
- Valine, leucine and isoleucine degradation
